Pathway: Fanconi anemia pathway - Sarcophilus harrisii (Tasmanian devil)
KEGG pathway shr03460
Organism: Sarcophilus harrisii (Tasmanian devil) (Eukaryotes > Animals > Mammals > other Metatheria)
Genes are placed on KEGG's reference pathway by orthology. The organism may not use every step.
Class: Genetic Information Processing > Replication and repair

Interactions and regulation (reference wiring, genes placed by orthology):
  The complex of ATRIP + ATR phosphorylates FANCM, FANCA, FANCG and FANCI.
  FANCM binds FAAP24 and CENPS/CENPX/100932545 [STRA13].
  FAAP24 binds TELO2.
  TELO2 activates ATR.
  ATR phosphorylates BRCA1.
  The complex of USP1 + WDR48 inhibits FANCL.
  The complex of FANCM + FANCG + FANCL + FAAP100 + FANCA + FANCB + UBE2T + CENPS/CENPX/100932545 [STRA13] + FANCC + FAAP24 + HES1/HES4 + FANCE + FANCF ubiquitinates FANCI and FANCD2.
  FANCD2 activates BRCA2 and FAN1.
  BRCA2 activates RAD51.
  FAN1 activates the complex of MLH1 + PMS2.
  The complex of BLM + RMI1 + RMI2 + TOP3A/TOP3B binds FANCM and RPA1/RPA2/RPA3.
  BRIP1 binds the complex of PALB2 + BRCA2.
  BRIP1 activates the complex of MLH1 + PMS2.
  The complex of PALB2 + BRCA2 activates RAD51C.

Genes:
  ATRIP (100926549): ATR-interacting protein isoform X2 [K10905]
  ATR (100934350): serine/threonine-protein kinase ATR isoform X1 [K06640; EC 2.7.11.1]
  FANCM (100927042): Fanconi anemia group M protein [K10896]
  FAAP24 (100915812): Fanconi anemia core complex-associated protein 24 [K10898]
  CENPS (100920631): centromere protein S [K11511]
  CENPX (100919425): centromere protein X isoform X2 [K15360]
  100932545: centromere protein X-like [K15360]
  TELO2 (100913487): telomere length regulation protein TEL2 homolog [K11137]
  HES1 (111720114): transcription factor HES-1 [K06054]
  HES4 (116422873): transcription factor HES-4 [K06054]
  FAAP100 (100928043): Fanconi anemia core complex-associated protein 100 isoform X1 [K10993]
  FANCA (100918691): Fanconi anemia group A protein isoform X1 [K10888]
  FANCB (100919589): Fanconi anemia group B protein isoform X1 [K10889]
  FANCC (100934327): Fanconi anemia group C protein [K10890]
  FANCE (100923175): Fanconi anemia group E protein isoform X1 [K10892]
  FANCF (100930644): Fanconi anemia group F protein [K10893]
  FANCG (100919224): Fanconi anemia group G protein isoform X2 [K10894]
  FANCL (100933099): E3 ubiquitin-protein ligase FANCL [K10606; EC 2.3.2.27]
  WDR48 (100925941): WD repeat-containing protein 48 isoform X1 [K15361]
  USP1 (100919331): ubiquitin carboxyl-terminal hydrolase 1 [K11832; EC 3.4.19.12]
  UBE2T (100920043): ubiquitin-conjugating enzyme E2 T [K13960; EC 2.3.2.23]
  FANCI (100925045): Fanconi anemia group I protein [K10895]
  FANCD2 (100925588): Fanconi anemia group D2 protein isoform X1 [K10891]
  BRCA2 (100915673): breast cancer type 2 susceptibility protein [K08775]
  PALB2 (100929983): partner and localizer of BRCA2 isoform X1 [K10897]
  RAD51C (105750362): DNA repair protein RAD51 homolog 3 isoform X2 [K10870]
  RAD51 (100931619): DNA repair protein RAD51 homolog 1 [K04482]
  BRCA1 (100914310): breast cancer type 1 susceptibility protein isoform X1 [K10605; EC 2.3.2.27]
  BRIP1 (111720469): Fanconi anemia group J protein isoform X1 [K15362; EC 5.6.2.3]
  FAN1 (100924951): fanconi-associated nuclease 1 [K15363; EC 3.1.21.-, 3.1.4.1]
  MLH1 (100931562): DNA mismatch repair protein Mlh1 [K08734]
  PMS2 (100920960): mismatch repair endonuclease PMS2 isoform X1 [K10858]
  REV1 (100921859): DNA repair protein REV1 isoform X1 [K03515; EC 2.7.7.-]
  REV3L (100924494): DNA polymerase zeta catalytic subunit isoform X1 [K02350; EC 2.7.7.7]
  POLH (100935400): DNA polymerase eta isoform X1 [K03509; EC 2.7.7.7]
  POLI (100921678): DNA polymerase iota isoform X1 [K03510; EC 2.7.7.7]
  POLK (100923657): DNA polymerase kappa isoform X1 [K03511; EC 2.7.7.7]
  POLN (105750927): DNA polymerase nu [K16618; EC 2.7.7.7]
  RMI1 (100924727): recQ-mediated genome instability protein 1 [K10990]
  RMI2 (100917232): recQ-mediated genome instability protein 2 [K15365]
  TOP3A (100920015): DNA topoisomerase 3-alpha [K03165; EC 5.6.2.1]
  TOP3B (100933122): DNA topoisomerase 3-beta-1 [K03165; EC 5.6.2.1]
  BLM (100926781): Bloom syndrome protein [K10901; EC 5.6.2.4]
  RPA1 (100928826): replication protein A 70 kDa DNA-binding subunit [K07466]
  RPA2 (100926823): replication protein A 32 kDa subunit [K10739]
  RPA3 (100933165): replication protein A 14 kDa subunit [K10740]
  MUS81 (100923549): crossover junction endonuclease MUS81 [K08991; EC 3.1.22.-]
  EME1 (100934442): crossover junction endonuclease EME1 [K10882; EC 3.1.22.-]
  ERCC4 (100913843): DNA repair endonuclease XPF [K10848; EC 3.1.-.-]
  ERCC1 (100929831): DNA excision repair protein ERCC-1 [K10849]
  SLX1A (100916881): structure-specific endonuclease subunit SLX1 [K15078; EC 3.6.1.-]
  SLX4 (100931644): structure-specific endonuclease subunit SLX4 isoform X2 [K10484]
